Organism: Thalassotalea agarivorans. Proteins placed by automatic annotation (unreviewed entries).

Member: N-acetylmuramic acid 6-phosphate etherase (EC 4.2.1.126). Genes: murQ (SAMN05660429_01378, A0A1I0CZP5)
  N-acetyl-D-muramate 6-phosphate + H2O = N-acetyl-D-glucosamine 6-phosphate + (R)-lactate [RHEA:26410]

Pathway: N-acetylmuramate degradation (amino-sugar metabolism) in Thalassotalea agarivorans.
